EMBL GEMs Pseudomonas kuykendallii NRRL B 59562: TCA cycle
Organism: Pseudomonas kuykendallii NRRL B 59562
3 reactions and 3 genes.
The model file names no subsystems; reactions are grouped by the subsystem or pathway that their identifiers have in BiGG, VMH, KEGG or MetaCyc, so a group may be only a fragment of its pathway.

1. Pyruvate carboxylase, EC 6.4.1.1
   ATP + Bicarbonate + Pyruvate → ADP + H+ + Oxaloacetate + Phosphate  (cytosol)
   Genes: WP_090224721.1

2. Pyruvate dehydrogenase (dihydrolipoamide dehydrogenase) reversible, EC 1.8.1.4
   NAD+ + Dihydrolipoamide → H+ + NADH + Lipoamide  (cytosol)
   Genes: WP_090229256.1

3. Oxoglutarate dehydrogenase (lipoamide), EC 1.2.4.2
   2-Oxoglutarate + H+ + Lipoamide ⇌ CO2 + S Succinyldihydrolipoamide  (cytosol)
   Genes: WP_090229259.1

Genes: WP_090229259.1, WP_090224721.1, WP_090229256.1